Amine and polyamine biosynthesis

Organism: Lupinus angustifolius
Source: Plant Reactome R-LAN-5096066; GO: amine biosynthetic process (GO:0009309)

Inferred computationally, by protein orthology, from the curated rice pathway; names of forms and residue numbers follow that pathway's proteins.

Parent pathway: Metabolism and regulation
Contains the pathways:
- Putrescine biosynthesis I
- Putrescine biosynthesis II
- Spermine biosynthesis
- Spermidine biosynthesis
- Allantoin degradation

Genes (sub-pathways included) (15): LOC109325124, LOC109325581, LOC109327164, LOC109334875, LOC109337231, LOC109339698, LOC109344758, LOC109345026, LOC109345612, LOC109350808, LOC109355488, LOC109358577, LOC109359038, LOC109361217, LOC109362692